Dimethylallyl diphosphate biosynthesis in Elusimicrobium minutum Pei191

Class: Isoprenoid biosynthesis. Proteins placed by automatic annotation (unreviewed entries).

Sub-pathway: dimethylallyl diphosphate from (2E)-4-hydroxy-3-methylbutenyl diphosphate
Step 1 of 1: 4-hydroxy-3-methylbut-2-enyl diphosphate reductase (EC 1.17.7.4). Genes: ispH (Emin_0409, B2KBE4)
  isopentenyl diphosphate + 2 oxidized [2Fe-2S]-[ferredoxin] + H2O = (2E)-4-hydroxy-3-methylbut-2-enyl diphosphate + 2 reduced [2Fe-2S]-[ferredoxin] + 2 H(+) [RHEA:24488]
  dimethylallyl diphosphate + 2 oxidized [2Fe-2S]-[ferredoxin] + H2O = (2E)-4-hydroxy-3-methylbut-2-enyl diphosphate + 2 reduced [2Fe-2S]-[ferredoxin] + 2 H(+) [RHEA:24825]
